EMBL GEMs Desulfovibrio brasiliensis JCM 12178: Pyruvate metabolism
Organism: Desulfovibrio brasiliensis JCM 12178
5 reactions and 4 genes.
The model file names no subsystems; reactions are grouped by the subsystem or pathway that their identifiers have in BiGG, VMH, KEGG or MetaCyc, so a group may be only a fragment of its pathway.

1. Acetate kinase, EC 2.7.2.15
   Acetate + ATP <=> Acetyl phosphate + ADP  (cytosol)
   Genes: WP_054651862.1

2. Phosphotransacetylase, EC 2.3.1.8
   Acetyl-CoA + Phosphate <=> Acetyl phosphate + CoA  (cytosol)
   Genes: WP_054652816.1

3. Lactate racemase, EC 5.1.2.1
   L-Lactate <=> D-Lactate  (cytosol)

4. Alcohol dehydrogenase  reverse rxn  acetaldehyde   ethanol, EC 1.1.1.71
   Acetaldehyde + H+ + NADH => Ethanol + NAD+  (cytosol)
   Genes: WP_054649294.1

5. Alcohol dehydrogenase (ethanol), EC 1.1.1.71
   Ethanol + NAD+ <=> Acetaldehyde + H+ + NADH  (cytosol)
   Genes: WP_054649294.1 or WP_054651569.1